# Amino acid metabolism > degradation > branched-chain amino acid > branched-chain aminotransferase (BCAT)

Organism: Lolium perenne
Source: MapMan bin assignment (PLAZA 5.0)

Genes assigned to this bin (4):
V3.Lp_chr1_0G10734, V3.Lp_chr4_0G24068, V3.Lp_chr4_0G28228, V3.Lp_chr5_0G414

Identifier: 4.2.7.1
Parent bin: Amino acid metabolism > degradation > branched-chain amino acid
